One subsystem of EMBL GEMs Anaerolinea thermophila UNI 1, a genome-scale metabolic model of Anaerolinea thermophila UNI 1: 30 reactions and 18 genes.
The model file names no subsystems; reactions are grouped by the subsystem or pathway that their identifiers have in BiGG, VMH, KEGG or MetaCyc, so a group may be only a fragment of its pathway.

reaction | equation | compartment | EC | gene rule | PMID
Acetoacetate transport via proton symport | Acetoacetate [extracellular space] + H+ [extracellular space] <-> Acetoacetate [cytosol] + H+ [cytosol] | several | - | - | -
Acetaldehyde reversible transport | Acetaldehyde [extracellular space] <-> Acetaldehyde [cytosol] | several | - | none (spontaneous) | -
D arabinose reversible transport | D Arabinose [extracellular space] <-> D Arabinose [cytosol] | several | - | - | -
ARGtiDF | L-Arginine [extracellular space] <-> L-Arginine [cytosol] | several | - | WP_081460209.1 | -
Benzoate transport (diffusion) | Benzoate [extracellular space] <-> Benzoate [cytosol] | several | - | none (spontaneous) | -
Citrate transport via succinate antiport | Succinate [cytosol] + Citrate [extracellular space] -> Citrate [cytosol] + Succinate [extracellular space] | several | - | - | -
CO2 transporter via diffusion | CO2 [extracellular space] <-> CO2 [cytosol] | several | - | none (spontaneous) | -
M-diaminopimelic acid ABC transport | ATP [cytosol] + H2O [cytosol] + Meso-2,6-Diaminoheptanedioate [extracellular space] -> Meso-2,6-Diaminoheptanedioate [cytosol] + ADP [cytosol] + H+ [cytosol] + Phosphate [cytosol] | several | - | - | -
D lactate transport via proton symport | H+ [extracellular space] + D-Lactate [extracellular space] <-> H+ [cytosol] + D-Lactate [cytosol] | several | - | WP_013560907.1 | -
Deoxyribose transport via ABC system | ATP [cytosol] + H2O [cytosol] + Deoxyribose [extracellular space] -> ADP [cytosol] + H+ [cytosol] + Phosphate [cytosol] + Deoxyribose [cytosol] | several | - | WP_013558973.1 and WP_013558974.1 and WP_013558975.1 and WP_013558976.1 | -
Formate transport via diffusion | Formate [extracellular space] <-> Formate [cytosol] | several | - | WP_013561363.1 | -
Glyceraldehyde facilitated diffusion | D-Glyceraldehyde [extracellular space] <-> D-Glyceraldehyde [cytosol] | several | - | - | -
Glycolate transport via proton symport, reversible | Glycolate [extracellular space] + H+ [extracellular space] <-> Glycolate [cytosol] + H+ [cytosol] | several | - | WP_013560907.1 | -
H2O transport via diffusion | H2O [extracellular space] <-> H2O [cytosol] | several | - | none (spontaneous) | -
H2St | Hydrogen sulfide [extracellular space] <-> Hydrogen sulfide [cytosol] | several | - | none (spontaneous) | -
L lactate reversible transport via proton symport | H+ [extracellular space] + L-Lactate [extracellular space] <-> H+ [cytosol] + L-Lactate [cytosol] | several | - | WP_013560907.1 | -
LYStiDF | L-Lysine [extracellular space] <-> L-Lysine [cytosol] | several | - | WP_081460209.1 | -
Maltotetraose transport via ABC system | ATP [cytosol] + H2O [cytosol] + Maltotetraose [extracellular space] -> ADP [cytosol] + H+ [cytosol] + Maltotetraose [cytosol] + Phosphate [cytosol] | several | 3.6.3 | - | -
Melibiose transport in via symport | H+ [extracellular space] + Melibiose [extracellular space] -> H+ [cytosol] + Melibiose [cytosol] | several | - | WP_013560628.1 | -
Nicotinic acid transport | Nicotinate [extracellular space] -> Nicotinate [cytosol] | several | - | - | -
Sodium proton antiporter  HNA is 11 | Sodium [cytosol] + H+ [extracellular space] -> H+ [cytosol] + Sodium [extracellular space] | several | - | WP_013559026.1 or WP_013559027.1 or WP_013559028.1 or WP_013559029.1 or WP_013559030.1 or WP_013559031.1 or WP_013559032.1 or WP_013560689.1 | -
Ammonia reversible transport | Ammonium [extracellular space] <-> Ammonium [cytosol] | several | - | none (spontaneous) | -
O2 transport  diffusion | O2 [extracellular space] <-> O2 [cytosol] | several | - | none (spontaneous) | -
Pantothenate reversible transport via proton symport | H+ [extracellular space] + (R)-Pantothenate [extracellular space] <-> H+ [cytosol] + (R)-Pantothenate [cytosol] | several | - | - | -
Pyridoxine transport via diffusion | Pyridoxine [extracellular space] <-> Pyridoxine [cytosol] | several | - | - | -
SO4t4 2 | 2 Sodium [extracellular space] + Sulfate [extracellular space] -> 2 Sodium [cytosol] + Sulfate [cytosol] | several | - | WP_041455066.1 | -
Spermidine transport out via proton antiport | Spermidine [cytosol] + H+ [extracellular space] -> H+ [cytosol] + Spermidine [extracellular space] | several | - | WP_013559768.1 | -
Thiamine transport in via proton symport | H+ [extracellular space] + Thiamin [extracellular space] -> H+ [cytosol] + Thiamin [cytosol] | several | - | - | -
Ornithine transport via diffusion | Ornithine [extracellular space] <-> Ornithine [cytosol] | several | - | WP_081460209.1 | -
Putrescine/ornithine antiporter | Ornithine [cytosol] + Putrescine [extracellular space] <-> Putrescine [cytosol] + Ornithine [extracellular space] | several | - | - | -

Subsystem: Transport, extracellular